Organism: Acinetobacter johnsonii SH046
Category: Metabolite Pathway / Metabolic
Propagated by homology from SMP0002080

Summary
Putrescine is an organic chemical produced when amino acids are broken down in organsisms, both living and dead. It can be used as a carbon and nitrogen source in E. coli, and is broken down into gamma-aminobutyric acid (GABA). In this pathway, GABA from putrescine degradation reacts with oxoglutaric acid in a reversible reaction catalyzed by 4-aminobutyrate aminotransferase. This reaction forms succinic acid semialdehyde, as well as L-glutamic acid as a byproduct. Succinic acid semialdehyde is then converted to succinic acid in a reaction catalyzed by succinate-semialdehyde dehydrogenase, using NAD as a cofactor. Succinic acid can then be used by the bacteria in the TCA cycle.

Proteins
Betaine aldehyde dehydrogenase

Genes in the diagram
betB, dat

Compounds and other labels in the diagram
Hydrogen Ion; L-Glutamic acid; NAD; NADH; Oxoglutaric acid; Putrescine; Succinic acid; Succinic acid semialdehyde; Water; γ-Aminobutyric acid

Pathway: 4-Aminobutanoate Degradation I (SMP0360939, PW366761)